Organism: Allium sativum
Source: MapMan bin assignment (PLAZA 5.0)

Genes assigned to this bin (1):
- Asa4G02994

MapMan bin: Cellular respiration > oxidative phosphorylation > NADH dehydrogenase complex > non-core modules > component P2
Identifier: 2.4.1.4.9
Parent bin: Cellular respiration > oxidative phosphorylation > NADH dehydrogenase complex > non-core modules
